Menaquinone biosynthesis in Streptomyces diastatochromogenes

Class: Quinol/quinone metabolism. Proteins placed by automatic annotation (unreviewed entries).

Sub-pathway: menaquinol from 1,4-dihydroxy-2-naphthoate
Step 2 of 2: demethylmenaquinone methyltransferase (EC 2.1.1.163). Genes: menG (BEK98_07520, A0A233SSQ6)
  a 2-demethylmenaquinol + S-adenosyl-L-methionine = a menaquinol + S-adenosyl-L-homocysteine + H(+) [RHEA:42640]

Not placed at a step:
Member: futalosine hydrolase (EC 3.2.2.26). Genes: mqnB (BEK98_15560, A0A233SIV2)
  futalosine + H2O = dehypoxanthine futalosine + hypoxanthine [RHEA:25904]
Member: aminodeoxyfutalosine synthase (EC 2.5.1.120). Genes: mqnE (BEK98_07650, A0A233SSS7)
  3-[(1-carboxyvinyl)-oxy]benzoate + S-adenosyl-L-methionine + H2O = 6-amino-6-deoxyfutalosine + hydrogencarbonate + L-methionine + H(+) [RHEA:33075]
Member: cyclic dehypoxanthinyl futalosine synthase (EC 1.21.98.1). Genes: mqnC (BEK98_07550, A0A233SSS9)
  dehypoxanthine futalosine + S-adenosyl-L-methionine = cyclic dehypoxanthinylfutalosinate + 5'-deoxyadenosine + L-methionine + H(+) [RHEA:33083]
Member: 5,8-dihydroxy-2-naphthoate synthase (EC 4.1.99.29). Genes: mqnD (BEK98_15555, A0A233SIU9)
  cyclic dehypoxanthinylfutalosinate = 1,4-dihydroxy-6-naphthoate + dihydroxyacetone [RHEA:33087]
Member: chorismate dehydratase (EC 4.2.1.151). Genes: mqnA (BEK98_07570, A0A233SSR4)
  chorismate = 3-[(1-carboxyvinyl)-oxy]benzoate + H2O [RHEA:40051]
Other members. Genes: BEK98_18675 (A0A233SG49)
